Pathway: Glycosylphosphatidylinositol (GPI)-anchor biosynthesis - Ostrinia furnacalis (Asian corn borer)
KEGG pathway ofu00563
Organism: Ostrinia furnacalis (Asian corn borer) (Eukaryotes > Animals > Insects > Lepidoptera)
The steps and any description are KEGG's general ones. This genome's genes are matched to them by orthology.
Class: Metabolism > Glycan biosynthesis and metabolism

## GPI-anchor remodeling (module M00983, complete in this genome)
Step 1: C22970 => C22971. C22970 + H2O <=> C22971 + Hexadecanoic acid (R13398, EC 3.-.-.-). Catalysed by GPI inositol-deacylase: PGAP1 (114360869).
Step 2: C22971 => C22963. C22971 + H2O <=> C22963 + Ethanolamine phosphate (R13399, EC 3.1.-.-). Catalysed by ethanolamine phosphate phosphodiesterase: PGAP5 (114357348).
Step 3: C22963 => C22964. C22963 + H2O <=> C22964 + Unsaturated fatty acid (R13394, EC 3.1.1.-). Catalysed by post-GPI attachment to proteins factor 3: PGAP3 (114351325).
Step 4: C22964 => C22965. C22964 + Stearoyl-CoA <=> C22965 + CoA (R13396, EC 2.3.1.-). Catalysed by post-GPI attachment to proteins factor 2: 114350752, 114364279.

## GPI-anchor biosynthesis, core oligosaccharide (module M00065, partly present)
Step 1: 1-Phosphatidyl-D-myo-inositol => (GlcNAc)1 (Ino-P)1. UDP-N-acetyl-D-glucosamine + 1-Phosphatidyl-D-myo-inositol <=> UDP + G00143 (R05916, EC 2.4.1.198). Catalysed by phosphatidylinositol N-acetylglucosaminyltransferase subunit A: PIG-A (114362492); phosphatidylinositol N-acetylglucosaminyltransferase subunit H: 114364309; phosphatidylinositol N-acetylglucosaminyltransferase subunit Q: PIG-Q (114361075); phosphatidylinositol N-acetylglucosaminyltransferase subunit P: 114350673.
Step 2: (GlcNAc)1 (Ino-P)1 => (GlcN)1 (Ino-P)1. G00143 + H2O <=> G00144 + Acetate (R05917, EC 3.5.1.89). Catalysed by N-acetylglucosaminylphosphatidylinositol deacetylase: PIG-L (114350921).
Step 3: (GlcN)1 (Ino-P)1 => (GlcN)1 (Ino(acyl)-P)1. G00144 + Palmitoyl-CoA <=> G00145 + CoA (R05918, EC 2.3.-.-). Catalysed by glucosaminylphosphatidylinositol acyltransferase: 114359003.
Step 4: (GlcN)1 (Ino(acyl)-P)1 => (GlcN)1 (Ino(acyl)-P)1 (Man)1. Dolichyl phosphate D-mannose + G00145 <=> Dolichyl phosphate + G00146 (R05919, EC 2.4.1.-). Catalysed by GPI mannosyltransferase 1 subunit M: PIG-M (114363121); GPI mannosyltransferase 1 subunit X: PIG-X (114355917).
Step 5: (GlcN)1 (Ino(acyl)-P)1 (Man)1 <=> (GlcN)1 (Ino(acyl)-P)1 (Man)2. G00146 + Dolichyl phosphate D-mannose <=> G13128 + Dolichyl phosphate (R12350, EC 2.4.1.-). Catalysed by GPI mannosyltransferase 2: PIG-V (114356326).
Step 6: (GlcN)1 (Ino(acyl)-P)1 (Man)2 <=> (GlcN)1 (Ino(acyl)-P)1 (Man)2 (EtN)1 (P)1. G13128 + Phosphatidylethanolamine <=> G00148 + 1,2-Diacyl-sn-glycerol (R12351, EC 2.7.-.-). Catalysed by GPI ethanolamine phosphate transferase 1: 114349721.
Step 7: (GlcN)1 (Ino(acyl)-P)1 (Man)2 (EtN)1 (P)1 => (GlcN)1 (Ino(acyl)-P)1 (Man)3 (EtN)1 (P)1. Dolichyl phosphate D-mannose + G00148 <=> Dolichyl phosphate + G00149 (R05922, EC 2.4.1.-). Catalysed by GPI mannosyltransferase 3: PIG-B (114355968).
Step 8: (GlcN)1 (Ino(acyl)-P)1 (Man)3 (EtN)1 (P)1 => (GlcN)1 (Ino(acyl)-P)1 (Man)3 (EtN)2 (P)2. Phosphatidylethanolamine + G00149 <=> 1,2-Diacyl-sn-glycerol + G13044 (R08107, EC 2.7.-.-). Catalysed by GPI ethanolamine phosphate transferase 2/3 subunit F: PIG-F (114365521); GPI ethanolamine phosphate transferase 3 subunit O: PIG-O (114364790).
Step 9: (GlcN)1 (Ino(acyl)-P)1 (Man)3 (EtN)2 (P)2 => (GlcN)1 (Ino(acyl)-P)1 (Man)3 (EtN)3 (P)3. Phosphatidylethanolamine + G13044 <=> 1,2-Diacyl-sn-glycerol + G13152 (R12702, EC 2.7.-.-). Catalysed by GPI ethanolamine phosphate transferase 2/3 subunit F: PIG-F; ethanolamine phosphate transferase 2 subunit G: 114363633, 114363667.

## Further reactions
  Dolichyl phosphate D-mannose + (GlcN)1 (Ino(acyl)-P)1 (Man)3 (EtN)1 (P)1 => (GlcN)1 (Ino(acyl)-P)1 (Man)4 (EtN)1 (P)1. Dolichyl phosphate D-mannose + G00149 <=> Dolichyl phosphate + G00140 (R07129, EC 2.4.1.-). Catalysed by GPI mannosyltransferase 4: PIG-Z (114360445).
  (GlcN)1 (Ino(acyl)-P)1 (Man)4 (EtN)1 (P)1 + Phosphatidylethanolamine => (GlcN)1 (Ino(acyl)-P)1 (Man)4 (EtN)2 (P)2. Phosphatidylethanolamine + G00140 <=> 1,2-Diacyl-sn-glycerol + G00141 (R05923, EC 2.7.-.-). Catalysed by GPI ethanolamine phosphate transferase 2/3 subunit F: PIG-F; GPI ethanolamine phosphate transferase 3 subunit O: PIG-O.
  (GlcN)1 (Ino(acyl)-P)1 (Man)4 (EtN)2 (P)2 + Phosphatidylethanolamine => (GlcN)1 (Ino(acyl)-P)1 (Man)4 (EtN)3 (P)3. Phosphatidylethanolamine + G00141 <=> 1,2-Diacyl-sn-glycerol + G00151 (R05924, EC 2.7.-.-). Catalysed by GPI ethanolamine phosphate transferase 2/3 subunit F: PIG-F; ethanolamine phosphate transferase 2 subunit G: 114363633, 114363667.
  C22972 => Hexadecanoic acid + C22966. C22972 + H2O <=> C22966 + Hexadecanoic acid (R12687, EC 3.-.-.-). Catalysed by GPI inositol-deacylase: PGAP1.
  C22966 => C22967. C22966 + H2O <=> C22967 + Unsaturated fatty acid (R13395, EC 3.1.1.-). Catalysed by post-GPI attachment to proteins factor 3: PGAP3.

## Other genes on the map
  GAA1 (114364848): glycosylphosphatidylinositol anchor attachment 1 protein [K05289]
  PIG-K (114359648): putative GPI-anchor transamidase [K05290]
  PIG-S (114352543): GPI transamidase component PIG-S isoform X1 [K05291]
  PIG-T (114364392): GPI transamidase component PIG-T [K05292]
  PIG-U (114349812): phosphatidylinositol glycan anchor biosynthesis class U protein [K05293]

## Modules complete in this genome
  GPI-anchor remodeling (M00983)
